Organism: Rattus norvegicus (translated from human by orthology)
Evidence: text mining, prediction, high-throughput screens or automatic expansion of pathway diagrams; not curated as such by hand

Text-mined or predicted regulation:
1. Transcription factors without a cited paper, each regulates transcription of [this gene product]: A0A8I5ZMQ8, E2f4, Egr1, Epas1, Ets1, Fos, Foxa1, Hnf4a, Prdm14, Tfap2c [PAZAR, DoRothEA confidence D]; A6HTZ6, Taf1 [ENCODE-proximal]

Target: Ermard
Identifier: Q3B8R1
Protein name: Endoplasmic reticulum membrane-associated RNA degradation protein